# Streptomycin biosynthesis - Flammeovirgaceae bacterium
KEGG pathway fbt00521
Organism: Flammeovirgaceae bacterium (Prokaryotes > Bacteria > Bacteroidota > unclassified Flammeovirgaceae)
Derived from the reference map by orthology, which does not show that the pathway is active here.
Class: Metabolism > Biosynthesis of other secondary metabolites

Streptomycin is an aminocyclitol-aminoglycoside antibiotic produced by Streptomyces griseus. Streptomycin consists of aminocyclitol (streptidine), 6-deoxyhexose (streptose), and N-methyl-L-glucosamine moieties, which are formed by independent biosynthetic pathways. All of the moieties are derived from D-glucose. The streptidine moiety is synthesized via myo-inositol, which is then oxidized at C-1 and transaminated to give scyllo-inosamine. After phosphorylation, the compound is transamidinated by arginine. The same procedure is repeated at the C-3 position. The streptose moiety is made from D-glucose via a dTDP-glucose pathway. The exact biosynthetic route for the N-methyl-L-glucosamine moiety is unknown, though the biosynthetic gene cluster have been proposed.

[dTDP-L-Rha biosynthesis, Glc-1P => dTDP-L-Rha (module M00793, complete in this genome)]
(1) D-Glucose 1-phosphate => dTDP-glucose. dTTP + D-Glucose 1-phosphate <=> Diphosphate + dTDP-glucose (R02328, EC 2.7.7.24). Catalysed by glucose-1-phosphate thymidylyltransferase: D770_15235, D770_15695, D770_21675.
(2) dTDP-glucose => dTDP-4-oxo-6-deoxy-D-glucose. dTDP-glucose <=> dTDP-4-oxo-6-deoxy-D-glucose + H2O (R06513, EC 4.2.1.46). Catalysed by dTDP-glucose 4,6-dehydratase: D770_17345, D770_17355.
(3) dTDP-4-oxo-6-deoxy-D-glucose <=> dTDP-4-dehydro-beta-L-rhamnose (R06514, EC 5.1.3.13). Catalysed by dTDP-4-dehydrorhamnose 3,5-epimerase: D770_13400.
(4) dTDP-4-dehydro-beta-L-rhamnose => dTDP-L-rhamnose. dTDP-L-rhamnose + NADP+ <=> dTDP-4-dehydro-beta-L-rhamnose + NADPH + H+ (R02777, EC 1.1.1.133). Catalysed by dTDP-4-dehydrorhamnose reductase: D770_17890, D770_13090.

[Further reactions]
  D-Glucose 1-phosphate <=> D-Glucose 6-phosphate (R08639, EC 5.4.2.2). Catalysed by phosphoglucomutase: D770_26220.
  1D-myo-Inositol 3-phosphate => myo-Inositol. 1D-myo-Inositol 3-phosphate + H2O <=> myo-Inositol + Orthophosphate (R01187, EC 3.1.3.25). Catalysed by myo-inositol-1(or 4)-monophosphatase: D770_17320.
  myo-Inositol => 2,4,6/3,5-Pentahydroxycyclohexanone. myo-Inositol + NAD+ <=> 2,4,6/3,5-Pentahydroxycyclohexanone + NADH + H+ (R01183, EC 1.1.1.18). Catalysed by myo-inositol 2-dehydrogenase / D-chiro-inositol 1-dehydrogenase: D770_02445.
  D-Glucose => D-Glucose 6-phosphate. ATP + D-Glucose <=> ADP + D-Glucose 6-phosphate (R00299, EC 2.7.1.2). Catalysed by glucokinase: D770_07695, D770_03275, D770_23770, D770_19915.

[Compounds on the reference map, across all species]
D-Glucose; D-Glucose 6-phosphate; D-Glucose 1-phosphate; myo-Inositol; Streptomycin; dTDP-4-dehydro-beta-L-rhamnose; 2,4,6/3,5-Pentahydroxycyclohexanone; dTDP-glucose; Streptidine 6-phosphate; Streptomycin 6-phosphate; 1-Amino-1-deoxy-scyllo-inositol; Dihydrostreptomycin 6-phosphate; 1-Amino-1-deoxy-scyllo-inositol 4-phosphate; 1-Guanidino-1-deoxy-scyllo-inositol 4-phosphate; 1D-1-Guanidino-3-amino-1,3-dideoxy-scyllo-inositol; dTDP-L-rhamnose; dTDP-L-dihydrostreptose; 1D-myo-Inositol 3-phosphate; 1-Guanidino-1-deoxy-scyllo-inositol; 1D-1-Guanidino-1-deoxy-3-dehydro-scyllo-inositol; O-(1->4)-alpha-L-Dihydrostreptosyl-streptidine 6-phosphate; NDP-N-methyl-L-glucosamine; N1-Amidinostreptamine 6-phosphate; dTDP-4-oxo-6-deoxy-D-glucose

[Modules complete in this genome]
  dTDP-L-Rha biosynthesis, Glc-1P => dTDP-L-Rha (M00793)

[Related pathways]
  Polyketide sugar unit biosynthesis
